A KEGG organism pathway
Organism: Ectopseudomonas chengduensis (Prokaryotes > Bacteria > other Gammaproteobacteria > Ectopseudomonas)
Projected from a reference pathway through KEGG orthologs, so not all of it need apply to this organism.

Reaction sequence 1
1. Betaine => N,N-Dimethylglycine. Betaine + NADH + H+ + Oxygen <=> N,N-Dimethylglycine + NAD+ + Formaldehyde + H2O (R13016, EC 1.14.13.251). Catalysed by glycine betaine monooxygenase A: gbcA (QYM18_05250); glycine betaine monooxygenase B: gbcB (QYM18_05245).
2. N,N-Dimethylglycine => Sarcosine. N,N-Dimethylglycine + 2 Oxidized ferredoxin + H2O <=> Sarcosine + Formaldehyde + 2 Reduced ferredoxin + 2 H+ (R13028, EC 1.5.7.3). Catalysed by N,N-dimethylglycine/sarcosine dehydrogenase: dgcA (QYM18_10110); N,N-dimethylglycine/sarcosine dehydrogenase ferredoxin subunit: dgcB (QYM18_10105); N,N-dimethylglycine/sarcosine catabolism electron transfer flavoprotein subunit alpha: QYM18_10100; N,N-dimethylglycine/sarcosine catabolism electron transfer flavoprotein subunit beta: QYM18_10095.
3. Sarcosine => Glycine. Sarcosine + H2O + Oxygen <=> Glycine + Formaldehyde + Hydrogen peroxide (R00610, EC 1.5.3.1). Catalysed by sarcosine oxidase, subunit alpha: QYM18_05215; sarcosine oxidase, subunit beta: QYM18_05225; sarcosine oxidase, subunit delta: QYM18_05220; sarcosine oxidase, subunit gamma: soxG (QYM18_05210). Alternatively: Sarcosine + Tetrahydrofolate + Oxygen <=> Glycine + 5,10-Methylenetetrahydrofolate + Hydrogen peroxide (R12967, EC 1.5.3.24). Catalysed by sarcosine oxidase, subunit alpha: QYM18_05215; sarcosine oxidase, subunit beta: QYM18_05225; sarcosine oxidase, subunit delta: QYM18_05220; sarcosine oxidase, subunit gamma: soxG. Alternatively: Sarcosine + 2 Oxidized ferredoxin + H2O <=> Glycine + Formaldehyde + 2 Reduced ferredoxin + 2 H+ (R13029, EC 1.5.7.3). Catalysed by N,N-dimethylglycine/sarcosine dehydrogenase: dgcA; N,N-dimethylglycine/sarcosine dehydrogenase ferredoxin subunit: dgcB; N,N-dimethylglycine/sarcosine catabolism electron transfer flavoprotein subunit alpha: QYM18_10100; N,N-dimethylglycine/sarcosine catabolism electron transfer flavoprotein subunit beta: QYM18_10095.
4. Glycine <=> L-Serine. 5,10-Methylenetetrahydrofolate + Glycine + H2O <=> Tetrahydrofolate + L-Serine (R00945, EC 2.1.2.1). Catalysed by glycine hydroxymethyltransferase: glyA (QYM18_05230), glyA (QYM18_11580), glyA (QYM18_14415).
5. L-Serine => Pyruvate. L-Serine <=> Pyruvate + Ammonia (R00220, EC 4.3.1.17, 4.3.1.19). Catalysed by L-serine dehydratase: QYM18_07355; threonine dehydratase: ilvA (QYM18_05745), eutB (QYM18_07815), QYM18_03430.

Reaction sequence 2
1. L-Aspartate => 4-Phospho-L-aspartate. ATP + L-Aspartate <=> ADP + 4-Phospho-L-aspartate (R00480, EC 2.7.2.4). Catalysed by aspartate kinase: QYM18_16255.
2. 4-Phospho-L-aspartate => L-Aspartate 4-semialdehyde. L-Aspartate 4-semialdehyde + Orthophosphate + NADP+ <=> 4-Phospho-L-aspartate + NADPH + H+ (R02291, EC 1.2.1.11). Catalysed by aspartate-semialdehyde dehydrogenase: asd (QYM18_17545).
3. L-Aspartate 4-semialdehyde <=> L-Homoserine. L-Homoserine + NAD+ <=> L-Aspartate 4-semialdehyde + NADH + H+ (R01773, EC 1.1.1.3). Catalysed by homoserine dehydrogenase: QYM18_21315, QYM18_01530. Alternatively: L-Homoserine + NADP+ <=> L-Aspartate 4-semialdehyde + NADPH + H+ (R01775, EC 1.1.1.3). Catalysed by homoserine dehydrogenase: QYM18_21315, QYM18_01530.
4. L-Homoserine => O-Phospho-L-homoserine. ATP + L-Homoserine <=> ADP + O-Phospho-L-homoserine (R01771, EC 2.7.1.39). Catalysed by phosphoserine / homoserine phosphotransferase: thrH (QYM18_20680); homoserine kinase type II: QYM18_08390.
5. O-Phospho-L-homoserine => L-Threonine. O-Phospho-L-homoserine + H2O <=> L-Threonine + Orthophosphate (R01466, EC 4.2.3.1). Catalysed by threonine synthase: thrC (QYM18_01525).

Reaction sequence 3
1. Ectoine => N(alpha)-Acetyl-L-2,4-diaminobutyrate. Ectoine + H2O <=> N(alpha)-Acetyl-L-2,4-diaminobutyrate (R09800, EC 3.5.4.44). Catalysed by ectoine hydrolase: doeA (QYM18_07825).
2. N(alpha)-Acetyl-L-2,4-diaminobutyrate => L-2,4-Diaminobutanoate. N(alpha)-Acetyl-L-2,4-diaminobutyrate + H2O <=> L-2,4-Diaminobutanoate + Acetate (R09801, EC 3.5.1.125). Catalysed by N2-acetyl-L-2,4-diaminobutanoate deacetylase: doeB (QYM18_07830).
3. L-2,4-Diaminobutanoate => L-Aspartate 4-semialdehyde. L-Glutamate + L-Aspartate 4-semialdehyde <=> 2-Oxoglutarate + L-2,4-Diaminobutanoate (R06977, EC 2.6.1.76). Catalysed by diaminobutyrate-2-oxoglutarate transaminase: QYM18_22915; L-2,4-diaminobutyrate transaminase: QYM18_07855.
4. L-Aspartate 4-semialdehyde => L-Aspartate. L-Aspartate 4-semialdehyde + NAD+ + H2O <=> L-Aspartate + NADH + H+ (R09805, EC 1.2.1.-). Catalysed by aspartate-semialdehyde dehydrogenase: QYM18_07850.

Reaction sequence 4
1. 3-Phospho-D-glycerate <=> 3-Phosphonooxypyruvate. 3-Phospho-D-glycerate + NAD+ <=> 3-Phosphonooxypyruvate + NADH + H+ (R01513, EC 1.1.1.95). Catalysed by D-3-phosphoglycerate dehydrogenase / 2-oxoglutarate reductase: serA (QYM18_05800), QYM18_13525.
2. 3-Phosphonooxypyruvate <=> O-Phospho-L-serine. O-Phospho-L-serine + 2-Oxoglutarate <=> 3-Phosphonooxypyruvate + L-Glutamate (R04173, EC 2.6.1.52). Catalysed by phosphoserine aminotransferase: serC (QYM18_17285).
3. O-Phospho-L-serine => L-Serine. O-Phospho-L-serine + H2O <=> L-Serine + Orthophosphate (R00582, EC 3.1.3.3). Catalysed by phosphoserine phosphatase: serB (QYM18_10730); phosphoserine / homoserine phosphotransferase: thrH.

Reaction sequence 5
1. Choline => Betaine aldehyde. Choline + Acceptor <=> Betaine aldehyde + Reduced acceptor (R01025, EC 1.1.99.1). Catalysed by choline dehydrogenase: betA (QYM18_10045).
2. Betaine aldehyde => Betaine. Betaine aldehyde + NAD+ + H2O <=> Betaine + NADH + 2 H+ (R02565, EC 1.2.1.8). Catalysed by betaine-aldehyde dehydrogenase: betB (QYM18_10050). Alternatively: Betaine aldehyde + NADP+ + H2O <=> Betaine + NADPH + 2 H+ (R02566, EC 1.2.1.8). Catalysed by betaine-aldehyde dehydrogenase: betB.

Reaction sequence 6
1. Glycine + Lipoylprotein <=> [Protein]-S8-aminomethyldihydrolipoyllysine + CO2 (R03425, EC 1.4.4.2). Catalysed by glycine cleavage system P protein (glycine dehydrogenase): gcvP (QYM18_14420).
2. [Protein]-S8-aminomethyldihydrolipoyllysine + Tetrahydrofolate <=> Dihydrolipoylprotein + 5,10-Methylenetetrahydrofolate + Ammonia (R04125, EC 2.1.2.10). Catalysed by glycine cleavage system T protein (aminomethyltransferase): gcvT (QYM18_09410), gcvT (QYM18_14410).
3. Dihydrolipoylprotein => Lipoylprotein. Dihydrolipoylprotein + NAD+ <=> Lipoylprotein + NADH + H+ (R03815, EC 1.8.1.4). Catalysed by dihydrolipoyl dehydrogenase: lpdA (QYM18_13230), lpdA (QYM18_20820).
4. From the substrate of step 2: Glycine + Tetrahydrofolate => Ammonia + 5,10-Methylenetetrahydrofolate. Glycine + Tetrahydrofolate + NAD+ <=> 5,10-Methylenetetrahydrofolate + Ammonia + CO2 + NADH + H+ (R01221, EC 1.4.1.27). Catalysed by glycine cleavage system P protein (glycine dehydrogenase): gcvP; dihydrolipoyl dehydrogenase: lpdA; glycine cleavage system T protein (aminomethyltransferase): gcvT; glycine cleavage system H protein: gcvH (QYM18_09415), gcvH (QYM18_14425).

Further reactions
5-Hydroxyectoine <=> (2S,3S)-2-Acetamido-3-hydroxy-4-aminobutyrate. 5-Hydroxyectoine + H2O <=> (2S,3S)-2-Acetamido-3-hydroxy-4-aminobutyrate (R13638, EC 3.5.4.44). Catalysed by ectoine hydrolase: doeA.
(2S,3S)-2-Acetamido-3-hydroxy-4-aminobutyrate => 4-Amino-L-allothreonine. (2S,3S)-2-Acetamido-3-hydroxy-4-aminobutyrate + H2O <=> 4-Amino-L-allothreonine + Acetate (R13639, EC 3.5.1.125). Catalysed by N2-acetyl-L-2,4-diaminobutanoate deacetylase: doeB.
L-Threonine <=> Glycine. L-Threonine <=> Glycine + Acetaldehyde (R00751, EC 4.1.2.48). Catalysed by threonine aldolase: QYM18_05240, ltaE (QYM18_16245).
Glycine <=> L-Allothreonine. L-Allothreonine <=> Glycine + Acetaldehyde (R06171, EC 4.1.2.48). Catalysed by threonine aldolase: QYM18_05240, ltaE.
L-Threonine => 2-Oxobutanoate. L-Threonine <=> 2-Oxobutanoate + Ammonia (R00996, EC 4.3.1.19). Catalysed by threonine dehydratase: ilvA, eutB, QYM18_03430.
D-Serine <=> Pyruvate. D-Serine <=> Pyruvate + Ammonia (R00221, EC 4.3.1.18). Catalysed by D-serine dehydratase: dsdA (QYM18_00865).
L-Serine => Phosphatidylserine. CDP-diacylglycerol + L-Serine <=> CMP + Phosphatidylserine (R01800, EC 2.7.8.8). Catalysed by CDP-diacylglycerol---serine O-phosphatidyltransferase: pssA (QYM18_02345).
L-Serine => L-Tryptophan. L-Serine + Indoleglycerol phosphate <=> L-Tryptophan + D-Glyceraldehyde 3-phosphate + H2O (R02722, EC 4.2.1.20). Catalysed by tryptophan synthase alpha chain: trpA (QYM18_07970); tryptophan synthase beta chain: trpB (QYM18_07975).
D-Glycerate <=> Hydroxypyruvate. D-Glycerate + NAD+ <=> Hydroxypyruvate + NADH + H+ (R01388, EC 1.1.1.29). Catalysed by glycerate dehydrogenase: QYM18_02860.
D-Glycerate => 2-Phospho-D-glycerate. D-Glycerate + ATP <=> 2-Phospho-D-glycerate + ADP (R08572, EC 2.7.1.165). Catalysed by glycerate 2-kinase: QYM18_14915; glycerate 2-kinase: QYM18_22420.
2-Phospho-D-glycerate <=> 3-Phospho-D-glycerate (R01518, EC 5.4.2.12). Catalysed by 2,3-bisphosphoglycerate-independent phosphoglycerate mutase: gpmI (QYM18_05865).

The pathway described above: Glycine, serine and threonine metabolism - Ectopseudomonas chengduensis
KEGG pathway pche00260
Class: Metabolism > Amino acid metabolism

Modules complete in this genome
Serine biosynthesis, glycerate-3P => serine (M00020)
Threonine biosynthesis, aspartate => homoserine => threonine (M00018)
Betaine biosynthesis, choline => betaine (M00555)
Glycine cleavage system (M00621)
Betaine degradation, bacteria, betaine => pyruvate (M00975)
Ectoine degradation, ectoine => aspartate (M00919)
